# Protein homeostasis > ubiquitin-proteasome system > ubiquitin-fold protein conjugation > ubiquitin conjugation (ubiquitylation) > polyubiquitination

Organism: Davidia involucrata
Source: MapMan bin assignment (PLAZA 5.0)

Protein homeostasis > ubiquitin-proteasome system > ubiquitin-fold protein conjugation > ubiquitin conjugation (ubiquitylation) > polyubiquitination > Ubc13-Uev1 conjugating E2 complex (10):
- Dinv03612
- Dinv12319
- Dinv18656
- Dinv22796
- Dinv25998
- Dinv28082
- Dinv31443
- Dinv31740
- Dinv32874
- Dinv37189

Protein homeostasis > ubiquitin-proteasome system > ubiquitin-fold protein conjugation > ubiquitin conjugation (ubiquitylation) > polyubiquitination > ligating E3 protein (RGLG) (11):
Dinv07132, Dinv04384, Dinv38505, Dinv15204, Dinv10219, Dinv42455, Dinv14745, Dinv33418, Dinv11044, Dinv34361, Dinv25720

Identifier: 19.2.2.1.5
Parent bin: Protein homeostasis > ubiquitin-proteasome system > ubiquitin-fold protein conjugation > ubiquitin conjugation (ubiquitylation)
Child terms with annotated genes: Protein homeostasis > ubiquitin-proteasome system > ubiquitin-fold protein conjugation > ubiquitin conjugation (ubiquitylation) > polyubiquitination > Ubc13-Uev1 conjugating E2 complex (10); Protein homeostasis > ubiquitin-proteasome system > ubiquitin-fold protein conjugation > ubiquitin conjugation (ubiquitylation) > polyubiquitination > ligating E3 protein (RGLG) (11)
